Organism: Cotesia congregata. Proteins placed by automatic annotation (unreviewed entries).

Sub-pathway: acetoacetate from (S)-3-hydroxy-3-methylglutaryl-CoA
Step 1 of 1: hydroxymethylglutaryl-CoA lyase (EC 4.1.3.4). Genes: HICCMSTLAB_LOCUS5102 (A0A8J2HCR7)
  (3S)-3-hydroxy-3-methylglutaryl-CoA = acetoacetate + acetyl-CoA [RHEA:24404]

Pathway: (S)-3-hydroxy-3-methylglutaryl-CoA degradation (metabolic intermediate metabolism) in Cotesia congregata.
